L-phenylalanine degradation in Actinoplanes derwentensis

Class: Amino-acid degradation. Proteins placed by automatic annotation (unreviewed entries).

Other members. Genes: SAMN04489716_1016 (A0A1H1T1X8)
